A KEGG organism pathway
Organism: Bradyrhizobium daqingense (Prokaryotes > Bacteria > Alphaproteobacteria > Bradyrhizobium)
Derived from the reference map by orthology, which does not show that the pathway is active here.
Only part of this genome's gene assignments is listed here.

Reactions:
Formamide => Ammonia. Formamide + H2O <=> Formate + Ammonia (R00524, EC 3.5.1.49). Catalysed by formamidase: LPJ38_02670, LPJ38_32540.
alpha-Aminopropiononitrile => Alanine. alpha-Aminopropiononitrile + 2 H2O <=> Alanine + Ammonia (R03542, EC 3.5.5.1). Catalysed by nitrilase: LPJ38_27705.
gamma-Amino-gamma-cyanobutanoate => Glutamate. gamma-Amino-gamma-cyanobutanoate + 2 H2O <=> Glutamate + Ammonia (R01887, EC 3.5.5.1). Catalysed by nitrilase: LPJ38_27705.
L-Asparagine => L-Aspartate. L-Asparagine + H2O <=> L-Aspartate + Ammonia (R00485, EC 3.5.1.1). Catalysed by L-asparaginase: LPJ38_26585.
Dhurrin => (S)-4-Hydroxymandelonitrile. Dhurrin + H2O <=> (S)-4-Hydroxymandelonitrile + beta-D-Glucose (R10035, EC 3.2.1.21). Catalysed by beta-glucosidase: LPJ38_29380, LPJ38_32705.
Glycine <=> L-Serine. 5,10-Methylenetetrahydrofolate + Glycine + H2O <=> Tetrahydrofolate + L-Serine (R00945, EC 2.1.2.1). Catalysed by glycine hydroxymethyltransferase: LPJ38_27210.
Prunasin => Mandelonitrile. Prunasin + H2O <=> Mandelonitrile + D-Glucose (R02558, EC 3.2.1.21). Catalysed by beta-glucosidase: LPJ38_29380, LPJ38_32705.
Amygdalin => Prunasin. Prunasin + D-Glucose <=> Amygdalin + H2O (R02985, EC 3.2.1.21). Catalysed by beta-glucosidase: LPJ38_29380, LPJ38_32705.
Lotaustralin => (2R)-2-Hydroxy-2-methylbutanenitrile. Lotaustralin + H2O <=> (2R)-2-Hydroxy-2-methylbutanenitrile + beta-D-Glucose (R10039, EC 3.2.1.21). Catalysed by beta-glucosidase: LPJ38_29380, LPJ38_32705.
Linamarin => Acetone cyanohydrin. Linamarin + H2O <=> Acetone cyanohydrin + beta-D-Glucose (R10040, EC 3.2.1.21). Catalysed by beta-glucosidase: LPJ38_29380, LPJ38_32705.

This pathway is Cyanoamino acid metabolism - Bradyrhizobium daqingense.
KEGG pathway bdg00460
Class: Metabolism > Metabolism of other amino acids
